Organism: Nonomuraea turkmeniaca. Proteins placed by automatic annotation (unreviewed entries).

Sub-pathway: L-alanine and anthranilate from L-kynurenine
Step 1 of 1: kynureninase (EC 3.7.1.3). Genes: kynU (ETD86_33335, A0A5S4FRZ4)
  3-hydroxy-L-kynurenine + H2O = 3-hydroxyanthranilate + L-alanine + H(+) [RHEA:25143]
  L-kynurenine + H2O = anthranilate + L-alanine + H(+) [RHEA:16813]

Pathway: L-kynurenine degradation (amino-acid degradation) in Nonomuraea turkmeniaca.
